Upstream protein: CHEK1
Organism: Homo sapiens
Modification: phosphorylation
Evidence: text mining, prediction, high-throughput screens or automatic expansion of pathway diagrams; not curated as such by hand; the effect may be indirect
Protein name: Serine/threonine-protein kinase Chk1

Proteins and sites reported downstream:
- ATR: Ser20 [REACH; PMID 29963241]
- AURKB: Thr179 [RLIMS-P; PMID 22024163]
- BRCA1: Ser1524 [Sparser; PMID 28942358]
- CDC25B: Ser323 [REACH, Sparser; PMID 24503238, 33398005, 35017636]
- CDC25C: Ser198 [RLIMS-P; PMID 24525428]; Ser287 [REACH, Sparser; PMID 15296723, 19490919]
- CDK1: Thr14 [REACH; PMID 23874958, 33072738]; Tyr15 [REACH, RLIMS-P, Sparser; PMID 19546241, 20053762, 21179472, 22192883, 23874958, 24505404, 25448276, 25994202, 27038604, 33072738]
- CEP170: Ser1260 [REACH; PMID 34090465]
- CHEK1: Ser280 [REACH, Sparser; PMID 15710331, 31881805]; Ser317 [REACH, RLIMS-P; PMID 21851590, 21865098, 22564734, 25262557, 26633513]; Ser345 [REACH, RLIMS-P, Sparser; PMID 21289283, 22564734, 22761726, 24913641, 25474241, 26516160, 26542114, 27391441, 28042876, 28396830, 32042960]
- ELAVL1: Ser88 [REACH; PMID 21930182]; Ser100 [REACH; PMID 21930182]; Thr118 [REACH; PMID 21930182]
- LRRK2: Ser935 [REACH; PMID 22952710]
- MAGEA11: Thr360 [REACH; PMID 21796524, 25096064]
- MAPT: Thr522 [REACH, Sparser; PMID 23550703]; Ser579 [REACH, Sparser; PMID 20159774, 23550703]; Ser637 [REACH, Sparser; PMID 23550703]; Ser726 [Sparser; PMID 23550703]
- NFKB1: Ser337 [Sparser; PMID 33024116]
- NOS3: Ser1179 [REACH, Sparser; PMID 22001744]
- PRKCA: Thr11 [REACH; PMID 23524488]
- PTK2: Tyr925 [Sparser; PMID 29954829]
- RAD51: Ser14 [REACH; PMID 34197606]
- SMURF1: Thr145 [REACH, Sparser; PMID 33718111]; Thr161 [Sparser; PMID 33718111]; Thr682 [Sparser; PMID 33718111]
- SPRTN: Ser373 [REACH; PMID 33567341]
- TP53: Thr377 [Sparser; PMID 26384650]
- TRIM28: Ser824 [REACH; PMID 21858151]
- WEE1: Ser642 [REACH, RLIMS-P, Sparser; PMID 19230643, 26930412, 28396830, 32518522]